Pyrimidine metabolism - Sedimenticola thiotaurini
KEGG pathway seds00240
Organism: Sedimenticola thiotaurini (Prokaryotes > Bacteria > other Gammaproteobacteria > Sedimenticola)
Derived from the reference map by orthology, which does not show that the pathway is active here.
Class: Metabolism > Nucleotide metabolism

## Pyrimidine ribonucleotide biosynthesis, UMP => UDP/UTP,CDP/CTP (module M00052, complete in this genome)
(1) UMP <=> UDP. ATP + UMP <=> ADP + UDP (R00158, EC 2.7.4.22). Catalysed by uridylate kinase: AAY24_01900.
(2) UDP <=> UTP. ATP + UDP <=> ADP + UTP (R00156, EC 2.7.4.6). Catalysed by nucleoside-diphosphate kinase: AAY24_08600.
(3) UTP => CTP. ATP + UTP + Ammonia <=> ADP + Orthophosphate + CTP (R00571, EC 6.3.4.2). Catalysed by CTP synthase: pyrG (AAY24_07500). Alternatively: ATP + UTP + L-Glutamine + H2O <=> ADP + Orthophosphate + CTP + L-Glutamate (R00573, EC 6.3.4.2). Catalysed by CTP synthase: pyrG.
(4) CTP <=> CDP. ATP + CDP <=> ADP + CTP (R00570, EC 2.7.4.6). Catalysed by nucleoside-diphosphate kinase: AAY24_08600.

## De novo pyrimidine biosynthesis, glutamine (+ PRPP) => UMP (module M00051, partly present)
(1) L-Glutamine => Carbamoyl phosphate. 2 ATP + L-Glutamine + HCO3- + H2O <=> 2 ADP + Orthophosphate + L-Glutamate + Carbamoyl phosphate (R00575, EC 6.3.5.5). Catalysed by carbamoyl-phosphate synthase large subunit: carB (AAY24_08325); carbamoyl-phosphate synthase small subunit: AAY24_08330.
(2) Carbamoyl phosphate => N-Carbamoyl-L-aspartate. Carbamoyl phosphate + L-Aspartate <=> Orthophosphate + N-Carbamoyl-L-aspartate (R01397, EC 2.1.3.2). Catalysed by aspartate carbamoyltransferase catalytic subunit: AAY24_09780.
(3) N-Carbamoyl-L-aspartate <=> (S)-Dihydroorotate. (S)-Dihydroorotate + H2O <=> N-Carbamoyl-L-aspartate (R01993, EC 3.5.2.3). Catalysed by dihydroorotase: AAY24_09785, AAY24_15010.
(4) (S)-Dihydroorotate <=> Orotate. (S)-Dihydroorotate + Fumarate <=> Orotate + Succinate (R01867, EC 1.3.98.1). Catalysed by dihydroorotate dehydrogenase (fumarate): AAY24_15345. Alternatively: (S)-Dihydroorotate + NAD+ <=> Orotate + H+ + NADH (R01869, EC 1.3.1.14). Catalysed by dihydroorotate dehydrogenase electron transfer subunit: AAY24_09790; dihydroorotate dehydrogenase (NAD+) catalytic subunit: AAY24_12815.
(5) Orotate + 5-Phospho-alpha-D-ribose 1-diphosphate <=> Orotidine 5'-phosphate. Orotidine 5'-phosphate + Diphosphate <=> Orotate + 5-Phospho-alpha-D-ribose 1-diphosphate (R01870, EC 2.4.2.10). Catalysed by orotate phosphoribosyltransferase: pyrE (AAY24_11765).
(6) Orotidine 5'-phosphate => UMP. Orotidine 5'-phosphate <=> UMP + CO2 (R00965, EC 4.1.1.23). Catalysed by orotidine-5'-phosphate decarboxylase: AAY24_05375.

## Pyrimidine deoxyribonucleotide biosynthesis, UDP => dTTP (module M00938, partly present)
(1) UDP => dUDP. dUDP + Thioredoxin disulfide + H2O <=> Thioredoxin + UDP (R02018, EC 1.17.4.1). Catalysed by ribonucleoside-diphosphate reductase alpha chain: AAY24_03170.
(2) dUDP <=> dUTP. ATP + dUDP <=> ADP + dUTP (R02331, EC 2.7.4.6). Catalysed by nucleoside-diphosphate kinase: AAY24_08600.
(3) dUTP => dUMP. dUTP + H2O <=> dUMP + Diphosphate (R02100, EC 3.6.1.23). Catalysed by dUTP diphosphatase: AAY24_11790.
(4) dUMP => dTMP. dUMP + 5,10-Methylenetetrahydrofolate <=> Dihydrofolate + dTMP (R02101, EC 2.1.1.45). Catalysed by thymidylate synthase: AAY24_14090.
(5) dTMP => dTDP. ATP + dTMP <=> ADP + dTDP (R02094, EC 2.7.4.9). Catalysed by dTMP kinase: AAY24_03800.
(6) dTDP <=> dTTP. ATP + dTDP <=> ADP + dTTP (R02093, EC 2.7.4.6). Catalysed by nucleoside-diphosphate kinase: AAY24_08600.

## Deoxyribonucleotide biosynthesis, ADP/GDP/CDP/UDP => dATP/dGTP/dCTP/dUTP (module M00053, partly present)
(1) ADP => dADP. dADP + Thioredoxin disulfide + H2O <=> Thioredoxin + ADP (R02017, EC 1.17.4.1). Catalysed by ribonucleoside-diphosphate reductase alpha chain: AAY24_03170.
(2) dADP => dATP. ATP + dADP <=> ADP + dATP (R01137, EC 2.7.4.6). Catalysed by nucleoside-diphosphate kinase: AAY24_08600.
(3) New starting compound: GDP => dGDP. dGDP + Thioredoxin disulfide + H2O <=> GDP + Thioredoxin (R02019, EC 1.17.4.1). Catalysed by ribonucleoside-diphosphate reductase alpha chain: AAY24_03170.
(4) dGDP => dGTP. ATP + dGDP <=> ADP + dGTP (R01857, EC 2.7.4.6). Catalysed by nucleoside-diphosphate kinase: AAY24_08600.
(5) New starting compound: CDP => dCDP. dCDP + Thioredoxin disulfide + H2O <=> Thioredoxin + CDP (R02024, EC 1.17.4.1). Catalysed by ribonucleoside-diphosphate reductase alpha chain: AAY24_03170.
(6) dCDP <=> dCTP. ATP + dCDP <=> ADP + dCTP (R02326, EC 2.7.4.6). Catalysed by nucleoside-diphosphate kinase: AAY24_08600.
(7) New starting compound: UDP => dUDP. Reaction R02018 (AAY24_03170), as in step 1 of module M00938.
(8) dUDP <=> dUTP. Reaction R02331 (AAY24_08600), as in step 2 of module M00938.

## Further reactions
3-Ureidopropionate => beta-Alanine. 3-Ureidopropionate + H2O <=> beta-Alanine + CO2 + Ammonia (R00905, EC 3.5.1.6). Catalysed by beta-ureidopropionase / N-carbamoyl-L-amino-acid hydrolase: AAY24_06955.
(R)-3-Ureidoisobutyrate => (R)-3-Amino-2-methylpropanoate. (R)-3-Ureidoisobutyrate + H2O <=> (R)-3-Amino-2-methylpropanoate + CO2 + Ammonia (R04666, EC 3.5.1.6). Catalysed by beta-ureidopropionase / N-carbamoyl-L-amino-acid hydrolase: AAY24_06955.
Uracil => UMP. UMP + Diphosphate <=> Uracil + 5-Phospho-alpha-D-ribose 1-diphosphate (R00966, EC 2.4.2.9). Catalysed by pyrimidine operon attenuation protein / uracil phosphoribosyltransferase: AAY24_09775.
UMP => Uridine. UMP + H2O <=> Uridine + Orthophosphate (R00963, EC 3.1.3.5). Catalysed by 5'/3'-nucleotidase: AAY24_07450.
Uridine <=> Uracil. Uridine + Orthophosphate <=> Uracil + alpha-D-Ribose 1-phosphate (R01876, EC 2.4.2.2). Catalysed by purine/pyrimidine-nucleoside phosphorylase: AAY24_09905.
dUMP => dUDP. ATP + dUMP <=> ADP + dUDP (R02098, EC 2.7.4.9). Catalysed by dTMP kinase: AAY24_03800.
dUMP => Deoxyuridine. dUMP + H2O <=> Deoxyuridine + Orthophosphate (R02102, EC 3.1.3.5). Catalysed by 5'/3'-nucleotidase: AAY24_07450.
dTMP => Thymidine. dTMP + H2O <=> Thymidine + Orthophosphate (R01569, EC 3.1.3.5). Catalysed by 5'/3'-nucleotidase: AAY24_07450.
Thymidine <=> Thymine + 2-Deoxy-D-ribose 1-phosphate. Thymidine + Orthophosphate <=> Thymine + 2-Deoxy-D-ribose 1-phosphate (R01570, EC 2.4.2.2). Catalysed by purine/pyrimidine-nucleoside phosphorylase: AAY24_09905.
dTTP => dTMP. dTTP + H2O <=> dTMP + Diphosphate (R11323, EC 3.6.1.9, 3.6.1.-). Catalysed by nucleoside triphosphate diphosphatase: mazG (AAY24_00605); nucleoside triphosphate pyrophosphatase: AAY24_11865.
UTP => UMP. UTP + H2O <=> UMP + Diphosphate (R00662, EC 3.6.1.9, 3.6.1.-). Catalysed by nucleoside triphosphate diphosphatase: mazG; nucleoside triphosphate pyrophosphatase: AAY24_11865.
CTP => CMP. CTP + H2O <=> CMP + Diphosphate (R00515, EC 3.6.1.9, 3.6.1.-). Catalysed by nucleoside triphosphate diphosphatase: mazG; nucleoside triphosphate pyrophosphatase: AAY24_11865.
Cytosine <=> Cytidine. Cytidine + Orthophosphate <=> Cytosine + alpha-D-Ribose 1-phosphate (R02296, EC 2.4.2.2). Catalysed by purine/pyrimidine-nucleoside phosphorylase: AAY24_09905.
CMP => Cytidine. CMP + H2O <=> Cytidine + Orthophosphate (R00511, EC 3.1.3.5). Catalysed by 5'/3'-nucleotidase: AAY24_07450.
CMP <=> CDP. ATP + CMP <=> ADP + CDP (R00512, EC 2.7.4.25). Catalysed by CMP/dCMP kinase: cmk (AAY24_03410).
dCMP => Deoxycytidine. dCMP + H2O <=> Deoxycytidine + Orthophosphate (R01664, EC 3.1.3.5). Catalysed by 5'/3'-nucleotidase: AAY24_07450.
dCMP <=> dCDP. ATP + dCMP <=> ADP + dCDP (R01665, EC 2.7.4.25). Catalysed by CMP/dCMP kinase: cmk.
2'-Deoxy-5-hydroxymethylcytidine-5'-diphosphate => 2'-Deoxy-5-hydroxymethylcytidine-5'-triphosphate. 2'-Deoxy-5-hydroxymethylcytidine-5'-diphosphate + ATP <=> 2'-Deoxy-5-hydroxymethylcytidine-5'-triphosphate + ADP (R00139, EC 2.7.4.6). Catalysed by nucleoside-diphosphate kinase: AAY24_08600.
3'-UMP => Uridine. 3'-UMP + H2O <=> Uridine + Orthophosphate (R01877, EC 3.1.3.6). Catalysed by 5'/3'-nucleotidase: AAY24_07450.
3'-CMP => Cytidine. 3'-CMP + H2O <=> Cytidine + Orthophosphate (R02370, EC 3.1.3.6). Catalysed by 5'/3'-nucleotidase: AAY24_07450.

## Compounds on the reference map, across all species
UDP; DNA; RNA; CMP; CTP; L-Glutamine; UTP; Urea; beta-Alanine; UMP; Uracil; CDP; 5-Phospho-alpha-D-ribose 1-diphosphate; Carbamoyl phosphate; Thymine; Thymidine; 3-Oxopropanoate; dCMP; Orotate; Uridine; (S)-Dihydroorotate; dTDP; dTMP; dUMP; Cytosine; Malonate; 5,6-Dihydrouracil; N-Carbamoyl-L-aspartate; dCTP; dTTP; dUTP; Cytidine; Deoxyuridine; 2-Deoxy-D-ribose 1-phosphate; dCDP; Barbiturate; Deoxycytidine; 3',5'-Cyclic CMP; 3-Hydroxypropanoate; Orotidine 5'-phosphate; Pseudouridine 5'-phosphate; (R)-3-Amino-2-methylpropanoate; dUDP; 3'-UMP; Carbamate; Pseudouridine; Methylmalonate; 2',3'-Cyclic CMP; 2',3'-Cyclic UMP; 5-Methylcytosine; 3-Ureidopropionate; 5-Hydroxymethyldeoxycytidylate; 5-Methylbarbiturate; 3'-CMP; P1,P4-Bis(5'-uridyl) tetraphosphate; 2'-Deoxy-5-hydroxymethylcytidine-5'-diphosphate; 2'-Deoxy-5-hydroxymethylcytidine-5'-triphosphate; 3-Oxo-3-ureidopropanoate; (Z)-3-Ureidoacrylate peracid; (Z)-3-Peroxyaminoacrylate; Aminoacrylate; Ureidoacrylate; 3-Oxo-3-ureidoisobutyrate; (R)-5,6-Dihydrothymine; (R)-3-Ureidoisobutyrate; 3',5'-Cyclic UMP

## Modules complete in this genome
Pyrimidine ribonucleotide biosynthesis, UMP => UDP/UTP,CDP/CTP (M00052)

## Related pathways
Pentose phosphate pathway; Arginine biosynthesis; Alanine, aspartate and glutamate metabolism; Valine, leucine and isoleucine degradation; beta-Alanine metabolism
